# Protein modification > targeting peptide maturation > mitochondrion > targeting peptid degrading peptidase (PreP)

Organism: Vanilla planifolia
Source: MapMan bin assignment (PLAZA 5.0)

Genes assigned to this bin (1):
- HPP92_005967

Identifier: 18.11.2.6
Parent bin: Protein modification > targeting peptide maturation > mitochondrion
